Organism: Schistosoma japonicum. Proteins placed by automatic annotation (unreviewed entries).

Other members. Genes: Q5C2L0, EWB00_004856 (A0A4Z2D3V1)

Pathway: heparin biosynthesis (glycan metabolism) in Schistosoma japonicum.
